Organism: Acinetobacter lanii. Proteins placed by automatic annotation (unreviewed entries).

Sub-pathway: (S)-ureidoglycolate from allantoate (aminidohydrolase route)
Step 1 of 1: allantoicase (EC 3.5.3.4). Genes: alc (G8D99_00650, A0A6G8S0M7)
  allantoate + H2O = (S)-ureidoglycolate + urea [RHEA:11016]

Pathway: (S)-allantoin degradation (nitrogen metabolism) in Acinetobacter lanii.
